Organism: Nonomuraea pusilla. Proteins placed by automatic annotation (unreviewed entries).

Sub-pathway: ADP-L-glycero-beta-D-manno-heptose from D-glycero-beta-D-manno-heptose 7-phosphate
Step 1 of 4: D-glycero-beta-D-manno-heptose-7-phosphate kinase (EC 2.7.1.167); D-glycero-beta-D-manno-heptose 1-phosphate adenylyltransferase (EC 2.7.7.70). Genes: hldE (SAMN05660976_07906, A0A1H8HVM5)
  D-glycero-beta-D-manno-heptose 7-phosphate + ATP = D-glycero-beta-D-manno-heptose 1,7-bisphosphate + ADP + H(+) [RHEA:27473]
  D-glycero-beta-D-manno-heptose 1-phosphate + ATP + H(+) = ADP-D-glycero-beta-D-manno-heptose + diphosphate [RHEA:27465]

Pathway: ADP-L-glycero-beta-D-manno-heptose biosynthesis (nucleotide-sugar biosynthesis) in Nonomuraea pusilla.
